Lipopolysaccharide biosynthesis in Vitreimonas silvestris

Class: Bacterial outer membrane biogenesis. Proteins placed by automatic annotation (unreviewed entries).

Member: 3-deoxy-8-phosphooctulonate synthase (EC 2.5.1.55). Genes: kdsA (DSM104635_03351, A0A6I6MQQ5)
  D-arabinose 5-phosphate + phosphoenolpyruvate + H2O = 3-deoxy-alpha-D-manno-2-octulosonate-8-phosphate + phosphate [RHEA:14053]
